Protein homeostasis > proteolysis > metallopeptidase activities > FtsH endopeptidase activities
Dioscorea dumetorum, MapMan bin assignment (PLAZA 5.0)

Identifier: 19.4.5.8
Parent bin: Protein homeostasis > proteolysis > metallopeptidase activities
Child terms with annotated genes: Protein homeostasis > proteolysis > metallopeptidase activities > FtsH endopeptidase activities > FtsH mitochondrial protease complexes (7); Protein homeostasis > proteolysis > metallopeptidase activities > FtsH endopeptidase activities > FtsH plastidial protease complexes (5)

Protein homeostasis > proteolysis > metallopeptidase activities > FtsH endopeptidase activities > FtsH mitochondrial protease complexes (7):
DDU615G0007 DDU556G1187 DDU440G0175 DDU188G0009 DDU420G0008 DDU314G0311 DDU059G0228

Protein homeostasis > proteolysis > metallopeptidase activities > FtsH endopeptidase activities > FtsH plastidial protease complexes (5):
- DDU171G0092
- DDU274G0377
- DDU527G0009
- DDU681G0017
- DDU689G0501
